Asparagine biosynthesis in Mannheimia haemolytica M42548

Genome GCF_000376645.1 (Gammaproteobacteria); 1 of 2 orthologous groups present.

- AsnA, Asparagine synthetase A (COG2502; EC 6.3.1.1): MHH_RS16700 (WP_006248982.1, 330 aa)
  L-aspartate + NH4(+) + ATP = L-asparagine + AMP + diphosphate + H(+)
Not found in this genome: AsnB (COG0367)
